# Aminoacyl-tRNA biosynthesis - Porphyromonas sp. oral taxon 275
KEGG pathway porp00970
Organism: Porphyromonas sp. oral taxon 275 (Prokaryotes > Bacteria > Bacteroidota > Porphyromonas)
The steps and any description are KEGG's general ones. This genome's genes are matched to them by orthology.
Class: Genetic Information Processing > Translation

Reactions:
  L-Tyrosine => L-Tyrosyl-tRNA(Tyr). ATP + L-Tyrosine + tRNA(Tyr) <=> AMP + Diphosphate + L-Tyrosyl-tRNA(Tyr) (R02918, EC 6.1.1.1). Catalysed by tyrosyl-tRNA synthetase: J4862_02070.
  L-Alanine => L-Alanyl-tRNA. ATP + L-Alanine + tRNA(Ala) <=> AMP + Diphosphate + L-Alanyl-tRNA (R03038, EC 6.1.1.7). Catalysed by alanyl-tRNA synthetase: alaS (J4862_02055).
  L-Arginine => L-Arginyl-tRNA(Arg). ATP + L-Arginine + tRNA(Arg) <=> AMP + Diphosphate + L-Arginyl-tRNA(Arg) (R03646, EC 6.1.1.19). Catalysed by arginyl-tRNA synthetase: J4862_02020.
  L-Asparagine => L-Asparaginyl-tRNA(Asn). ATP + L-Asparagine + tRNA(Asn) <=> AMP + Diphosphate + L-Asparaginyl-tRNA(Asn) (R03648, EC 6.1.1.22). Catalysed by asparaginyl-tRNA synthetase: asnS (J4862_03140).
  L-Cysteine => L-Cysteinyl-tRNA(Cys). ATP + L-Cysteine + tRNA(Cys) <=> AMP + Diphosphate + L-Cysteinyl-tRNA(Cys) (R03650, EC 6.1.1.16). Catalysed by cysteinyl-tRNA synthetase: cysS (J4862_06290).
  L-Glutamine => Glutaminyl-tRNA. ATP + L-Glutamine + tRNA(Gln) <=> AMP + Diphosphate + Glutaminyl-tRNA (R03652, EC 6.1.1.18). Catalysed by glutaminyl-tRNA synthetase: J4862_00310.
  Glycine => Glycyl-tRNA(Gly). ATP + Glycine + tRNA(Gly) <=> AMP + Diphosphate + Glycyl-tRNA(Gly) (R03654, EC 6.1.1.14). Catalysed by glycyl-tRNA synthetase: J4862_08130.
  L-Histidine => L-Histidyl-tRNA(His). ATP + L-Histidine + tRNA(His) <=> AMP + Diphosphate + L-Histidyl-tRNA(His) (R03655, EC 6.1.1.21). Catalysed by histidyl-tRNA synthetase: J4862_05685.
  L-Isoleucine => L-Isoleucyl-tRNA(Ile). ATP + L-Isoleucine + tRNA(Ile) <=> AMP + Diphosphate + L-Isoleucyl-tRNA(Ile) (R03656, EC 6.1.1.5). Catalysed by isoleucyl-tRNA synthetase: J4862_04015.
  L-Leucine => L-Leucyl-tRNA. ATP + L-Leucine + tRNA(Leu) <=> AMP + Diphosphate + L-Leucyl-tRNA (R03657, EC 6.1.1.4). Catalysed by leucyl-tRNA synthetase: J4862_02875.
  L-Lysine => L-Lysyl-tRNA. ATP + L-Lysine + tRNA(Lys) <=> AMP + Diphosphate + L-Lysyl-tRNA (R03658, EC 6.1.1.6). Catalysed by lysyl-tRNA synthetase, class II: lysS (J4862_03020).
  L-Methionine => L-Methionyl-tRNA. ATP + L-Methionine + tRNA(Met) <=> AMP + Diphosphate + L-Methionyl-tRNA (R03659, EC 6.1.1.10). Catalysed by methionyl-tRNA synthetase: metG (J4862_07025).
  L-Methionyl-tRNA + 10-Formyltetrahydrofolate <=> Tetrahydrofolate + N-Formylmethionyl-tRNA (R03940, EC 2.1.2.9). Catalysed by methionyl-tRNA formyltransferase: fmt (J4862_04460).
  L-Phenylalanine => L-Phenylalanyl-tRNA(Phe). ATP + L-Phenylalanine + tRNA(Phe) <=> AMP + Diphosphate + L-Phenylalanyl-tRNA(Phe) (R03660, EC 6.1.1.20). Catalysed by phenylalanyl-tRNA synthetase alpha chain: pheS (J4862_03545); phenylalanyl-tRNA synthetase beta chain: J4862_03835.
  L-Proline => L-Prolyl-tRNA(Pro). ATP + L-Proline + tRNA(Pro) <=> AMP + Diphosphate + L-Prolyl-tRNA(Pro) (R03661, EC 6.1.1.15). Catalysed by prolyl-tRNA synthetase: J4862_07065.
  L-Serine => L-Seryl-tRNA(Ser). ATP + L-Serine + tRNA(Ser) <=> AMP + Diphosphate + L-Seryl-tRNA(Ser) (R03662, EC 6.1.1.11). Catalysed by seryl-tRNA synthetase: serS (J4862_07215).
  L-Threonine => L-Threonyl-tRNA(Thr). ATP + L-Threonine + tRNA(Thr) <=> AMP + Diphosphate + L-Threonyl-tRNA(Thr) (R03663, EC 6.1.1.3). Catalysed by threonyl-tRNA synthetase: thrS (J4862_06350).
  L-Tryptophan => L-Tryptophanyl-tRNA(Trp). ATP + L-Tryptophan + tRNA(Trp) <=> AMP + Diphosphate + L-Tryptophanyl-tRNA(Trp) (R03664, EC 6.1.1.2). Catalysed by tryptophanyl-tRNA synthetase: trpS (J4862_08160).
  L-Valine => L-Valyl-tRNA(Val). ATP + L-Valine + tRNA(Val) <=> AMP + Diphosphate + L-Valyl-tRNA(Val) (R03665, EC 6.1.1.9). Catalysed by valyl-tRNA synthetase: J4862_01175.
  L-Aspartate => L-Aspartyl-tRNA(Asp). tRNA(Asp) + L-Aspartate + ATP <=> L-Aspartyl-tRNA(Asp) + Diphosphate + AMP (R05577, EC 6.1.1.12). Catalysed by aspartyl-tRNA synthetase: aspS (J4862_06535).
  L-Glutamate => L-Glutamyl-tRNA(Glu). tRNA(Glu) + L-Glutamate + ATP <=> L-Glutamyl-tRNA(Glu) + Diphosphate + AMP (R05578, EC 6.1.1.17). Catalysed by glutamyl-tRNA synthetase: J4862_04040.
  L-Serine => L-Seryl-tRNA(Sec). ATP + L-Serine + tRNA(Sec) <=> AMP + Diphosphate + L-Seryl-tRNA(Sec) (R08218, EC 6.1.1.11). Catalysed by seryl-tRNA synthetase: serS.

Other genes on the map:
  J4862_07605: tRNA-Ala [K14218]
  J4862_07725: tRNA-Ala [K14218]
  J4862_00140: tRNA-Arg [K14219]
  J4862_00145: tRNA-Arg [K14219]
  J4862_02520: tRNA-Arg [K14219]
  J4862_03090: tRNA-Arg [K14219]
  J4862_04390: tRNA-Arg [K14219]
  J4862_01095: tRNA-Asn [K14220]
  J4862_01090: tRNA-Asp [K14221]
  J4862_08015: tRNA-Asp [K14221]
  J4862_00105: tRNA-Cys [K14222]
  J4862_08255: tRNA-Gln [K14223]
  J4862_08325: tRNA-Gln [K14223]
  J4862_07995: tRNA-Glu [K14224]
  J4862_08005: tRNA-Glu [K14224]
  J4862_00015: tRNA-Gly [K14225]
  J4862_03180: tRNA-Gly [K14225]
  J4862_05455: tRNA-Gly [K14225]
  J4862_05660: tRNA-Gly [K14225]
  J4862_06770: tRNA-His [K14226]
  J4862_07610: tRNA-Ile [K14227]
  J4862_00875: tRNA-Leu [K14228]
  J4862_03095: tRNA-Leu [K14228]
  J4862_05200: tRNA-Leu [K14228]
  J4862_07505: tRNA-Leu [K14228]
  J4862_07510: tRNA-Leu [K14228]
  J4862_00040: tRNA-Lys [K14229]
  J4862_00045: tRNA-Lys [K14229]
  J4862_08635: tRNA-Lys [K14229]
  J4862_02475: tRNA-Met [K14230]
  J4862_02860: tRNA-Met [K14230]
  J4862_04625: tRNA-Ile [K14230]
  J4862_07070: tRNA-Phe [K14231]
  J4862_02305: tRNA-Pro [K14232]
  J4862_05840: tRNA-Pro [K14232]
  J4862_08010: tRNA-Pro [K14232]
  J4862_02115: tRNA-Ser [K14233]
  J4862_04820: tRNA-Ser [K14233]
  J4862_07075: tRNA-Ser [K14233]
  J4862_08020: tRNA-Ser [K14233]
  J4862_08345: tRNA-Ser [K14233]
  J4862_00480: tRNA-Thr [K14234]
  J4862_02620: tRNA-Thr [K14234]
  J4862_07830: tRNA-Thr [K14234]
  J4862_07820: tRNA-Trp [K14235]
  J4862_00020: tRNA-Tyr [K14236]
  J4862_00780: tRNA-Val [K14237]
  J4862_00785: tRNA-Val [K14237]
  J4862_08330: tRNA-Val [K14237]
